Organism: Chondrus crispus
Source: MapMan bin assignment (Mercator4 X4, Ensembl Plants 39)

Genes assigned to this bin (3):
- CHC_T00010097001 (peroxiredoxin, PRX1)
- CHC_T00001518001 (hypothetical protein)
- CHC_T00009369001 (peroxiredoxin, PRX3)

MapMan bin: Redox homeostasis > hydrogen peroxide removal > peroxiredoxin activities > 1-Cys peroxiredoxin (1-CysPrx)
Identifier: 10.4.3.1
Parent bin: Redox homeostasis > hydrogen peroxide removal > peroxiredoxin activities
